Organism: Ceratophyllum demersum
Source: MapMan bin assignment (PLAZA 5.0)

Genes assigned to this bin (4):
CDE11G0360, CDE03G0273, CDE08G0540, CDE04G2570

MapMan bin: Polyamine metabolism > polyamine degradation > FAD-dependent polyamine oxidase activities > peroxisomal polyamine oxidase (PAO2/3/4)
Identifier: 8.5.2.2
Parent bin: Polyamine metabolism > polyamine degradation > FAD-dependent polyamine oxidase activities
